# Purine metabolism - Telmatherina bonti
KEGG pathway tbt00230
Organism: Telmatherina bonti
Derived from the reference map by orthology, which does not show that the pathway is active here.
Only part of this genome's gene assignments is listed here.
Class: Metabolism > Nucleotide metabolism

[Guanine ribonucleotide degradation, GMP => Urate (module M00959, partly present)]
Step 1: GMP => Guanosine. GMP + H2O <=> Guanosine + Orthophosphate (R01227, EC 3.1.3.5). Catalysed by 5'-nucleotidase: nt5c2a (306762493), LOC306767050 (306767050), nt5c2l1 (306768023), nt5c1aa (306770035), nt5m (306771350), nt5c2b (306772073), LOC306772323 (306772323).
Step 2: Guanosine <=> Guanine. Reaction R02147.
Step 3: Guanine => Xanthine. Reaction R01676.
Step 4: Xanthine => Urate. Xanthine + NAD+ + H2O <=> Urate + NADH + H+ (R02103, EC 1.17.1.4). Catalysed by xanthine dehydrogenase/oxidase: xdh (306773913). Alternatively: Xanthine + H2O + Oxygen <=> Urate + Hydrogen peroxide (R02107, EC 1.17.3.2). Catalysed by xanthine dehydrogenase/oxidase: xdh.

[Further reactions]
* 5-Phosphoribosylamine => 5'-Phosphoribosylglycinamide. ATP + 5-Phosphoribosylamine + Glycine <=> ADP + Orthophosphate + 5'-Phosphoribosylglycinamide (R04144, EC 6.3.4.13). Catalysed by phosphoribosylamine--glycine ligase / phosphoribosylglycinamide formyltransferase / phosphoribosylformylglycinamidine cyclo-ligase: gart (306774212).
* 5'-Phosphoribosylglycinamide => 5'-Phosphoribosyl-N-formylglycinamide. 10-Formyltetrahydrofolate + 5'-Phosphoribosylglycinamide <=> Tetrahydrofolate + 5'-Phosphoribosyl-N-formylglycinamide (R04325, EC 2.1.2.2). Catalysed by phosphoribosylamine--glycine ligase / phosphoribosylglycinamide formyltransferase / phosphoribosylformylglycinamidine cyclo-ligase: gart.
* 5'-Phosphoribosyl-N-formylglycinamide => 2-(Formamido)-N1-(5'-phosphoribosyl)acetamidine. ATP + 5'-Phosphoribosyl-N-formylglycinamide + L-Glutamine + H2O <=> ADP + Orthophosphate + 2-(Formamido)-N1-(5'-phosphoribosyl)acetamidine + L-Glutamate (R04463, EC 6.3.5.3). Catalysed by phosphoribosylformylglycinamidine synthase: pfas (306759944).
* 2-(Formamido)-N1-(5'-phosphoribosyl)acetamidine => Aminoimidazole ribotide. ATP + 2-(Formamido)-N1-(5'-phosphoribosyl)acetamidine <=> ADP + Orthophosphate + Aminoimidazole ribotide (R04208, EC 6.3.3.1). Catalysed by phosphoribosylamine--glycine ligase / phosphoribosylglycinamide formyltransferase / phosphoribosylformylglycinamidine cyclo-ligase: gart.
* IMP => Inosine. IMP + H2O <=> Inosine + Orthophosphate (R01126, EC 3.1.3.5). Catalysed by 5'-nucleotidase: nt5c2a, LOC306767050, nt5c2l1, nt5c1aa, nt5m, nt5c2b, LOC306772323.
* AMP => Adenosine. AMP + H2O <=> Adenosine + Orthophosphate (R00183, EC 3.1.3.5). Catalysed by 5'-nucleotidase: nt5c2a, LOC306767050, nt5c2l1, nt5c1aa, nt5m, nt5c2b, LOC306772323.
* Hypoxanthine => Xanthine. Hypoxanthine + NAD+ + H2O <=> Xanthine + NADH + H+ (R01768, EC 1.17.1.4). Catalysed by xanthine dehydrogenase/oxidase: xdh.
* Hypoxanthine => Xanthine. Hypoxanthine + Oxygen + H2O <=> Xanthine + Hydrogen peroxide (R01769, EC 1.17.3.2). Catalysed by xanthine dehydrogenase/oxidase: xdh.
* IMP => N6-(1,2-Dicarboxyethyl)-AMP. GTP + IMP + L-Aspartate <=> GDP + Orthophosphate + N6-(1,2-Dicarboxyethyl)-AMP (R01135, EC 6.3.4.4). Catalysed by adenylosuccinate synthase: adssl (306761815), adss2 (306762541), adss1 (306772930).
* Xanthosine 5'-phosphate => GMP. ATP + Xanthosine 5'-phosphate + Ammonia <=> AMP + Diphosphate + GMP (R01230, EC 6.3.5.2). Catalysed by GMP synthase (glutamine-hydrolysing): gmps (306760485).
* Xanthosine 5'-phosphate => GMP. ATP + Xanthosine 5'-phosphate + L-Glutamine + H2O <=> AMP + Diphosphate + GMP + L-Glutamate (R01231, EC 6.3.5.2). Catalysed by GMP synthase (glutamine-hydrolysing): gmps.
* Hypoxanthine => IMP. IMP + Diphosphate <=> Hypoxanthine + 5-Phospho-alpha-D-ribose 1-diphosphate (R01132, EC 2.4.2.8). Catalysed by hypoxanthine phosphoribosyltransferase: hprt1l (306762701), hprt1 (306763660).
* dAMP <=> Deoxyadenosine. dAMP + H2O <=> Deoxyadenosine + Orthophosphate (R02088, EC 3.1.3.5). Catalysed by 5'-nucleotidase: nt5c2a, LOC306767050, nt5c2l1, nt5c1aa, nt5m, nt5c2b, LOC306772323.
* Adenine => 8-Hydroxyadenine. Adenine + NAD+ + H2O <=> 8-Hydroxyadenine + NADH + H+ (R12987, EC 1.17.1.4). Catalysed by xanthine dehydrogenase/oxidase: xdh.
* 8-Hydroxyadenine => 2,8-Dihydroxyadenine. 8-Hydroxyadenine + NAD+ + H2O <=> 2,8-Dihydroxyadenine + NADH + H+ (R12988, EC 1.17.1.4). Catalysed by xanthine dehydrogenase/oxidase: xdh.
* 8-Hydroxyadenine => 2,8-Dihydroxyadenine. 8-Hydroxyadenine + H2O + Oxygen <=> 2,8-Dihydroxyadenine + Hydrogen peroxide (R12990, EC 1.17.3.2). Catalysed by xanthine dehydrogenase/oxidase: xdh.
* Adenine => 8-Hydroxyadenine. Adenine + H2O + Oxygen <=> 8-Hydroxyadenine + Hydrogen peroxide (R12989, EC 1.17.3.2). Catalysed by xanthine dehydrogenase/oxidase: xdh.
* Adenosine <=> AMP. ATP + Adenosine <=> ADP + AMP (R00185, EC 2.7.1.20). Catalysed by adenosine kinase: adka (306762092).
* Xanthine => Xanthosine 5'-phosphate. Xanthosine 5'-phosphate + Diphosphate <=> Xanthine + 5-Phospho-alpha-D-ribose 1-diphosphate (R02142, EC 2.4.2.8). Catalysed by hypoxanthine phosphoribosyltransferase: hprt1l, hprt1.
* Xanthosine 5'-phosphate => Xanthosine. Xanthosine 5'-phosphate + H2O <=> Xanthosine + Orthophosphate (R02719, EC 3.1.3.5). Catalysed by 5'-nucleotidase: nt5c2a, LOC306767050, nt5c2l1, nt5c1aa, nt5m, nt5c2b, LOC306772323.
* ATP => AMP. ATP + H2O <=> AMP + Diphosphate (R00087, EC 3.6.1.9). Catalysed by ectonucleotide pyrophosphatase/phosphodiesterase family member 1/3: LOC306769827 (306769827).
* 3',5'-Cyclic AMP => AMP. 3',5'-Cyclic AMP + H2O <=> AMP (R00191, EC 3.1.4.17, 3.1.4.53). Catalysed by cAMP-specific phosphodiesterase 4: pde4ca (306758287), LOC306758603 (306758603), pde4ba (306759281), pde4cb (306759666), pde4d (306764246), pde4a (306765008), LOC306773481 (306773481); calcium/calmodulin-dependent 3',5'-cyclic nucleotide phosphodiesterase: LOC306757502 (306757502), pde1a (306766525).
* GMP => IMP. IMP + Ammonia + NADP+ <=> GMP + NADPH + H+ (R01134, EC 1.7.1.7). Catalysed by GMP reductase: gmpr2 (306769467), gmpr (306770169).
* Guanine => GMP. GMP + Diphosphate <=> Guanine + 5-Phospho-alpha-D-ribose 1-diphosphate (R01229, EC 2.4.2.8). Catalysed by hypoxanthine phosphoribosyltransferase: hprt1l, hprt1.
* dGMP <=> Deoxyguanosine. dGMP + H2O <=> Deoxyguanosine + Orthophosphate (R01968, EC 3.1.3.5). Catalysed by 5'-nucleotidase: nt5c2a, LOC306767050, nt5c2l1, nt5c1aa, nt5m, nt5c2b, LOC306772323.
* GTP => GMP. GTP + H2O <=> GMP + Diphosphate (R00426, EC 3.6.1.9). Catalysed by ectonucleotide pyrophosphatase/phosphodiesterase family member 1/3: LOC306769827.
* GTP => 3',5'-Cyclic GMP. GTP <=> 3',5'-Cyclic GMP + Diphosphate (R00434, EC 4.6.1.2). Catalysed by heat-stable enterotoxin receptor: gucy2ca (306765539), gucy2cb (306771443).
* 3',5'-Cyclic GMP => GMP. 3',5'-Cyclic GMP + H2O <=> GMP (R01234, EC 3.1.4.17, 3.1.4.35). Catalysed by rod cGMP-specific 3',5'-cyclic phosphodiesterase subunit alpha: pde6a (306763428); calcium/calmodulin-dependent 3',5'-cyclic nucleotide phosphodiesterase: LOC306757502, pde1a; rod cGMP-specific 3',5'-cyclic phosphodiesterase subunit beta: pde6b (306768809); cone cGMP-specific 3',5'-cyclic phosphodiesterase subunit alpha': pde6c (306772086); retinal rod rhodopsin-sensitive cGMP 3',5'-cyclic phosphodiesterase subunit delta: pde6d (306759813); retinal cone rhodopsin-sensitive cGMP 3',5'-cyclic phosphodiesterase subunit gamma: pde6hb (306765505); cGMP-specific 3',5'-cyclic phosphodiesterase: pde5ab (306769468), LOC306773983 (306773983).
* ADP-ribose => D-Ribose 5-phosphate. ADP-ribose + H2O <=> AMP + D-Ribose 5-phosphate (R01054, EC 3.6.1.13). Catalysed by ADP-ribose diphosphatase / 8-oxo-dGDP phosphatase / ADP-D-ribose pyrophosphorylase: nudt5 (306773393).
* alpha-D-Ribose 1-phosphate <=> D-Ribose 5-phosphate (R01057, EC 5.4.2.2). Catalysed by phosphoglucomutase: LOC306758717 (306758717), pgm1 (306759709).

[Modules complete in this genome]
* Adenine ribonucleotide biosynthesis, IMP => ADP,ATP (M00049)
